Organism: Pediculus humanus corporis. Proteins placed by automatic annotation (unreviewed entries).

Sub-pathway: pyruvate from L-alanine
Step 1 of 1: alanine transaminase (EC 2.6.1.2). Genes: 8238715 (E0VVS1), 8238903 (E0VVX2)
  L-alanine + 2-oxoglutarate = pyruvate + L-glutamate [RHEA:19453]

Pathway: L-alanine degradation via transaminase pathway (amino-acid degradation) in Pediculus humanus corporis.
